Protein biosynthesis > organelle machinery > plastidial ribosome > large ribosomal subunit proteome > component psRPL1
Zea mays, MapMan bin assignment (PLAZA 5.0)

Identifier: 17.7.2.1.1
Parent bin: Protein biosynthesis > organelle machinery > plastidial ribosome > large ribosomal subunit proteome

Genes assigned to this bin (1):
- LOC100283907 (50S ribosomal protein L1, chloroplastic-like)
